L-lysine biosynthesis via DAP pathway in Phytohabitans rumicis

Class: Amino-acid biosynthesis. Proteins placed by automatic annotation (unreviewed entries).

Sub-pathway: (S)-tetrahydrodipicolinate from L-aspartate
Step 1 of 4: aspartate kinase (EC 2.7.2.4). Genes: Prum_044430 (A0A6V8L7K5)
  L-aspartate + ATP = 4-phospho-L-aspartate + ADP [RHEA:23776]
Step 2 of 4: aspartate-semialdehyde dehydrogenase (EC 1.2.1.11). Genes: asd_1 (Prum_044440, A0A6V8L0E1), asd_2 (Prum_083140, A0A6V8LBU6)
  L-aspartate 4-semialdehyde + phosphate + NADP(+) = 4-phospho-L-aspartate + NADPH + H(+) [RHEA:24284]
Step 3 of 4: 4-hydroxy-tetrahydrodipicolinate synthase (EC 4.3.3.7). Genes: dapA2 (Prum_025610, A0A6V8L2Q0)
  L-aspartate 4-semialdehyde + pyruvate = (2S,4S)-4-hydroxy-2,3,4,5-tetrahydrodipicolinate + H2O + H(+) [RHEA:34171]

Sub-pathway: DL-2,6-diaminopimelate from LL-2,6-diaminopimelate
Step 1 of 1: diaminopimelate epimerase (EC 5.1.1.7). Genes: dapF (Prum_024730, A0A6V8L200)
  (2S,6S)-2,6-diaminopimelate = meso-2,6-diaminopimelate [RHEA:15393]

Sub-pathway: L-lysine from DL-2,6-diaminopimelate
Step 1 of 1: diaminopimelate decarboxylase (EC 4.1.1.20). Genes: lysA_2 (Prum_030300, A0A6V8L348)
  meso-2,6-diaminopimelate + H(+) = L-lysine + CO2 [RHEA:15101]
